# Arginine and proline metabolism - Anser cygnoides (swan goose)
KEGG pathway acyg00330
Organism: Anser cygnoides (swan goose) (Eukaryotes > Animals > Birds > Anseriformes)
Genes are placed on KEGG's reference pathway by orthology. The organism may not use every step.
Class: Metabolism > Amino acid metabolism

[Proline metabolism (module M00972, complete in this genome)]
Step 1: L-Ornithine <=> L-Glutamate 5-semialdehyde. L-Ornithine + 2-Oxoglutarate <=> L-Glutamate 5-semialdehyde + L-Glutamate (R00667, EC 2.6.1.13). Catalysed by ornithine--oxo-acid transaminase: OAT (106038993).
Step 2: L-Glutamate 5-semialdehyde <=> (S)-1-Pyrroline-5-carboxylate. L-Glutamate 5-semialdehyde <=> (S)-1-Pyrroline-5-carboxylate + H2O (R03314). Non-enzymatic.
Step 3: (S)-1-Pyrroline-5-carboxylate <=> L-Proline. L-Proline + NAD+ <=> (S)-1-Pyrroline-5-carboxylate + NADH + H+ (R01248, EC 1.5.1.2). Catalysed by pyrroline-5-carboxylate reductase: PYCR1 (106046759), PYCR3 (125180296). Alternatively: L-Proline + NADP+ <=> (S)-1-Pyrroline-5-carboxylate + NADPH + H+ (R01251, EC 1.5.1.2). Catalysed by pyrroline-5-carboxylate reductase: PYCR1, PYCR3.
Step 4: L-Proline => (S)-1-Pyrroline-5-carboxylate. L-Proline + Quinone <=> (S)-1-Pyrroline-5-carboxylate + Hydroquinone (R01253, EC 1.5.5.2). Catalysed by proline dehydrogenase: PRODH (106047481).

[Creatine pathway (module M00047, complete in this genome)]
Step 1: L-Arginine <=> Guanidinoacetate. L-Arginine + Glycine <=> L-Ornithine + Guanidinoacetate (R00565, EC 2.1.4.1). Catalysed by glycine amidinotransferase: GATM (106043350).
Step 2: Guanidinoacetate => Creatine. S-Adenosyl-L-methionine + Guanidinoacetate <=> S-Adenosyl-L-homocysteine + Creatine (R01883, EC 2.1.1.2). Catalysed by guanidinoacetate N-methyltransferase: GAMT (106048218).
Step 3: Creatine => Phosphocreatine. ATP + Creatine <=> ADP + Phosphocreatine (R01881, EC 2.7.3.2). Catalysed by creatine kinase: CKMT2 (106042736), CKB (106047005), 106048637; creatine kinase M-type: CKM (136787440).
Step 4: Phosphocreatine => Creatinine. Phosphocreatine <=> Creatinine + Orthophosphate (R07420). Non-enzymatic.

[Proline biosynthesis, glutamate => proline (module M00015, complete in this genome)]
Step 1: L-Glutamate => L-Glutamyl 5-phosphate. ATP + L-Glutamate <=> ADP + L-Glutamyl 5-phosphate (R00239, EC 2.7.2.11). Catalysed by delta-1-pyrroline-5-carboxylate synthetase: 106047319.
Step 2: L-Glutamyl 5-phosphate => L-Glutamate 5-semialdehyde. L-Glutamate 5-semialdehyde + Orthophosphate + NADP+ <=> L-Glutamyl 5-phosphate + NADPH + H+ (R03313, EC 1.2.1.41). Catalysed by delta-1-pyrroline-5-carboxylate synthetase: 106047319.
Step 3: L-Glutamate 5-semialdehyde <=> (S)-1-Pyrroline-5-carboxylate. L-Glutamate 5-semialdehyde <=> (S)-1-Pyrroline-5-carboxylate + H2O (R03314). Non-enzymatic.
Step 4: (S)-1-Pyrroline-5-carboxylate <=> L-Proline. Reaction R01251 (PYCR1, PYCR3), as in step 3 of module M00972.

[Polyamine biosynthesis, arginine => ornithine => putrescine (module M00134, complete in this genome)]
Step 1: L-Arginine => L-Ornithine. L-Arginine + H2O <=> L-Ornithine + Urea (R00551, EC 3.5.3.1). Catalysed by arginase: ARG2 (106031677).
Step 2: L-Ornithine => Putrescine. L-Ornithine <=> Putrescine + CO2 (R00670, EC 4.1.1.17). Catalysed by ornithine decarboxylase: ODC1 (106030719).

[GABA biosynthesis, eukaryotes, putrescine => GABA (module M00135, complete in this genome)]
Step 1: Putrescine => N-Acetylputrescine. Reaction R01156. No gene is listed for this step.
Step 2: N-Acetylputrescine => N4-Acetylaminobutanal. N-Acetylputrescine + H2O + Oxygen <=> N4-Acetylaminobutanal + Ammonia + Hydrogen peroxide (R04025, EC 1.4.3.4). Catalysed by monoamine oxidase: 106036047, 106036048.
Step 3: N4-Acetylaminobutanal => 4-Acetamidobutanoate. N4-Acetylaminobutanal + NAD+ + H2O <=> 4-Acetamidobutanoate + NADH + H+ (R05050, EC 1.2.1.3). Catalysed by aldehyde dehydrogenase (NAD+): ALDH2 (106031106), 106045763, 106045817, 136786316; aldehyde dehydrogenase family 9 member A1: ALDH9A1 (106047784); aldehyde dehydrogenase family 7 member A1: ALDH7A1 (106046528).
Step 4: 4-Acetamidobutanoate => 4-Aminobutanoate. Reaction R01987. No gene is listed for this step.

[Polyamine biosynthesis, arginine => agmatine => putrescine => spermidine (module M00133, partly present)]
Step 1: L-Arginine => Agmatine. L-Arginine <=> Agmatine + CO2 (R00566, EC 4.1.1.19). Catalysed by arginine decarboxylase: AZIN2 (106037864).
Step 2: Agmatine => Putrescine. Reaction R01157. No gene is listed for this step.
Step 3: New starting compound: S-Adenosyl-L-methionine => S-Adenosylmethioninamine. S-Adenosyl-L-methionine + H+ <=> S-Adenosylmethioninamine + CO2 (R00178, EC 4.1.1.50). Catalysed by S-adenosylmethionine decarboxylase: AMD1 (106032582).
Step 4: S-Adenosylmethioninamine + Putrescine => Spermidine. S-Adenosylmethioninamine + Putrescine <=> 5'-Methylthioadenosine + Spermidine (R01920, EC 2.5.1.16). Catalysed by spermidine synthase: SRM (106040133).

[Further reactions]
L-Glutamate 5-semialdehyde => L-Glutamate. L-Glutamate 5-semialdehyde + NADP+ + H2O <=> L-Glutamate + NADPH + H+ (R13148, EC 1.2.1.88). Catalysed by 1-pyrroline-5-carboxylate dehydrogenase: ALDH4A1 (106040117).
L-Arginine => N(omega)-Hydroxyarginine. L-Arginine + Oxygen + NADPH + H+ <=> N(omega)-Hydroxyarginine + NADP+ + H2O (R00558, EC 1.14.13.39). Catalysed by nitric-oxide synthase, brain: NOS1 (106045554); nitric-oxide synthase, inducible: NOS2 (106043795); nitric-oxide synthase, endothelial: NOS3 (125180896).
N(omega)-Hydroxyarginine => Nitric oxide. NADPH + 2 N(omega)-Hydroxyarginine + 2 Oxygen + H+ <=> NADP+ + 2 Nitric oxide + 2 L-Citrulline + 2 H2O (R00111, EC 1.14.13.39). Catalysed by nitric-oxide synthase, brain: NOS1; nitric-oxide synthase, inducible: NOS2; nitric-oxide synthase, endothelial: NOS3.
4-Guanidinobutanoate <=> 4-Aminobutanoate. 4-Guanidinobutanoate + H2O <=> 4-Aminobutanoate + Urea (R01990, EC 3.5.3.7). Catalysed by taurocyamine/4-guanidinobutanoate/3-guanidinopropanoate hydrolase: AGMAT (106040126).
4-Aminobutanoate => 4-Guanidinobutanoate. L-Arginine + 4-Aminobutanoate <=> L-Ornithine + 4-Guanidinobutanoate (R01989, EC 2.1.4.1). Catalysed by glycine amidinotransferase: GATM.
4-Aminobutanoate <=> Homocarnosine. ATP + L-Histidine + 4-Aminobutanoate <=> ADP + Orthophosphate + Homocarnosine (R01991, EC 6.3.2.11). Catalysed by carnosine synthase: CARNS1 (106048295).
4-Aminobutanoate => Homocarnosine. Homocarnosine + H2O <=> 4-Aminobutanoate + L-Histidine (R01992, EC 3.4.13.18, 3.4.13.20). Catalysed by beta-Ala-His dipeptidase: CNDP1 (106035949); cytosolic nonspecific dipeptidase: CNDP2 (106036016).
Putrescine => 4-Aminobutyraldehyde. Putrescine + Oxygen + H2O <=> 4-Aminobutyraldehyde + Ammonia + Hydrogen peroxide (R01151, EC 1.4.3.22). Catalysed by diamine oxidase: AOC1 (125180892).
4-Aminobutyraldehyde => 4-Aminobutanoate. 4-Aminobutyraldehyde + NADP+ + H2O <=> 4-Aminobutanoate + NADPH + H+ (R01986, EC 1.2.1.3). Catalysed by aldehyde dehydrogenase (NAD+): ALDH2, 106045763, 106045817, 136786316; aldehyde dehydrogenase family 9 member A1: ALDH9A1; aldehyde dehydrogenase family 7 member A1: ALDH7A1.
4-Aminobutyraldehyde => 4-Aminobutanoate. 4-Aminobutyraldehyde + NAD+ + H2O <=> 4-Aminobutanoate + NADH + H+ (R02549, EC 1.2.1.3). Catalysed by aldehyde dehydrogenase (NAD+): ALDH2, 106045763, 106045817, 136786316; aldehyde dehydrogenase family 9 member A1: ALDH9A1; aldehyde dehydrogenase family 7 member A1: ALDH7A1.
Putrescine => N-Acetylputrescine. Acetyl-CoA + Putrescine <=> CoA + N-Acetylputrescine (R01154, EC 2.3.1.57). Catalysed by diamine N-acetyltransferase: SAT1 (106037790).
S-Adenosylmethioninamine + Spermidine => Spermine. S-Adenosylmethioninamine + Spermidine <=> 5'-Methylthioadenosine + Spermine (R02869, EC 2.5.1.22). Catalysed by spermine synthase: SMS (106037821).
Spermine => Spermidine. Spermine + Oxygen + H2O <=> Spermidine + 3-Aminopropanal + Hydrogen peroxide (R09076, EC 1.5.3.16). Catalysed by spermine oxidase: SMOX (106036754).
L-Glutamate 5-semialdehyde => L-Glutamate. L-Glutamate 5-semialdehyde + NAD+ + H2O <=> L-Glutamate + NADH + H+ (R00245, EC 1.2.1.88). Catalysed by 1-pyrroline-5-carboxylate dehydrogenase: ALDH4A1.
(S)-1-Pyrroline-5-carboxylate => L-Glutamate. (S)-1-Pyrroline-5-carboxylate + NAD+ + 2 H2O <=> L-Glutamate + NADH + H+ (R00707, EC 1.2.1.88). Catalysed by 1-pyrroline-5-carboxylate dehydrogenase: ALDH4A1.
L-Proline => Hydroxyproline. L-Proline + 2-Oxoglutarate + Oxygen <=> Hydroxyproline + Succinate + CO2 (R01252, EC 1.14.11.2). Catalysed by prolyl 4-hydroxylase: P4HA1 (106030561), P4HA2 (106032842), P4HA3 (125180040).
L-1-Pyrroline-3-hydroxy-5-carboxylate => Hydroxyproline. Hydroxyproline + NAD+ <=> L-1-Pyrroline-3-hydroxy-5-carboxylate + NADH + H+ (R03291, EC 1.5.1.2). Catalysed by pyrroline-5-carboxylate reductase: PYCR1, PYCR3.
L-1-Pyrroline-3-hydroxy-5-carboxylate => Hydroxyproline. Hydroxyproline + NADP+ <=> L-1-Pyrroline-3-hydroxy-5-carboxylate + NADPH + H+ (R03293, EC 1.5.1.2). Catalysed by pyrroline-5-carboxylate reductase: PYCR1, PYCR3.
L-4-Hydroxyglutamate semialdehyde => L-erythro-4-Hydroxyglutamate. L-erythro-4-Hydroxyglutamate + NADH + H+ <=> L-4-Hydroxyglutamate semialdehyde + NAD+ + H2O (R05051, EC 1.2.1.88). Catalysed by 1-pyrroline-5-carboxylate dehydrogenase: ALDH4A1.
L-erythro-4-Hydroxyglutamate => (4R)-4-Hydroxy-2-oxoglutarate. L-erythro-4-Hydroxyglutamate + 2-Oxoglutarate <=> (4R)-4-Hydroxy-2-oxoglutarate + L-Glutamate (R05052, EC 2.6.1.1). Catalysed by aspartate aminotransferase, cytoplasmic: GOT1 (106037130); aspartate aminotransferase, mitochondrial: GOT2 (106033176).
L-1-Pyrroline-3-hydroxy-5-carboxylate => L-erythro-4-Hydroxyglutamate. L-1-Pyrroline-3-hydroxy-5-carboxylate + NAD+ + 2 H2O <=> L-erythro-4-Hydroxyglutamate + NADH + H+ (R04444, EC 1.2.1.88). Catalysed by 1-pyrroline-5-carboxylate dehydrogenase: ALDH4A1.
L-1-Pyrroline-3-hydroxy-5-carboxylate => L-erythro-4-Hydroxyglutamate. L-1-Pyrroline-3-hydroxy-5-carboxylate + NADP+ + 2 H2O <=> L-erythro-4-Hydroxyglutamate + NADPH + H+ (R04445, EC 1.2.1.88). Catalysed by 1-pyrroline-5-carboxylate dehydrogenase: ALDH4A1.
D-Proline => 1-Pyrroline-2-carboxylate. D-Proline + Oxygen <=> 1-Pyrroline-2-carboxylate + Hydrogen peroxide (R02894, EC 1.4.3.3). Catalysed by D-amino-acid oxidase: DAO (106031397).
Peptide => L-Proline. Peptide + H2O <=> L-Proline + Peptide (R00135, EC 3.4.11.5). Catalysed by cytosol aminopeptidase: LAP3 (106035534).
trans-3-Hydroxy-L-proline => 1-Pyrroline-2-carboxylate. trans-3-Hydroxy-L-proline <=> 1-Pyrroline-2-carboxylate + H2O (R04374, EC 4.2.1.77). Catalysed by trans-L-3-hydroxyproline dehydratase: L3HYPDH (106037183).

[Modules complete in this genome]
Polyamine biosynthesis, arginine => ornithine => putrescine (M00134)
GABA biosynthesis, eukaryotes, putrescine => GABA (M00135)
Creatine pathway (M00047)
Proline biosynthesis, glutamate => proline (M00015)
Proline degradation, proline => glutamate (M00970)
Proline metabolism (M00972)
